A KEGG organism pathway
Organism: Planococcus glaciei (Prokaryotes > Bacteria > Bacilli > Planococcus)
Derived from the reference map by orthology, which does not show that the pathway is active here.

Genes
  nth (FK545_19160): endonuclease III [K10773; EC 3.2.2.-, 4.2.99.18]
  FK545_09935: DNA-3-methyladenine glycosylase [K03652; EC 3.2.2.21]
  mutM (FK545_14990): bifunctional DNA-formamidopyrimidine glycosylase/DNA-(apurinic or apyrimidinic site) lyase [K10563; EC 3.2.2.23, 4.2.99.18]
  FK545_01140: DNA-3-methyladenine glycosylase 2 family protein [K01247; EC 3.2.2.21]
  FK545_09845: uracil-DNA glycosylase [K21929; EC 3.2.2.27]
  FK545_15945: deoxyribonuclease IV [K01151; EC 3.1.21.2]
  polA (FK545_14985): DNA polymerase I [K02335; EC 2.7.7.7]

Name of this pathway: Base excision repair - Planococcus glaciei
KEGG pathway pgq03410
Class: Genetic Information Processing > Replication and repair
